Tetrahydrofolate biosynthesis in Arthrobacter mobilis

Class: Cofactor biosynthesis. Proteins placed by automatic annotation (unreviewed entries).

Sub-pathway: 2-amino-4-hydroxy-6-hydroxymethyl-7,8-dihydropteridine diphosphate from 7,8-dihydroneopterin triphosphate
Step 3 of 4: dihydroneopterin aldolase (EC 4.1.2.25). Genes: folB (HGG74_11165, A0A7X6K4W4)
  7,8-dihydroneopterin = 6-hydroxymethyl-7,8-dihydropterin + glycolaldehyde [RHEA:10540]
Step 4 of 4: 2-amino-4-hydroxy-6-hydroxymethyldihydropteridine diphosphokinase (EC 2.7.6.3). Genes: folK (HGG74_11160, A0A7X6K636)
  6-hydroxymethyl-7,8-dihydropterin + ATP = (7,8-dihydropterin-6-yl)methyl diphosphate + AMP + H(+) [RHEA:11412]

Sub-pathway: 7,8-dihydrofolate from 2-amino-4-hydroxy-6-hydroxymethyl-7,8-dihydropteridine diphosphate and 4-aminobenzoate
Step 1 of 2: dihydropteroate synthase (EC 2.5.1.15). Genes: folP (HGG74_11170, A0A7X6HDE1)
  (7,8-dihydropterin-6-yl)methyl diphosphate + 4-aminobenzoate = 7,8-dihydropteroate + diphosphate [RHEA:19949]

Not placed at a step:
Other members. Genes: HGG74_02980 (A0A7X6HBX6), folP (HGG74_04480, A0A7X6K5H7)
